UMP biosynthesis via salvage pathway in Nostoc sphaeroides CCNUC1

Class: Pyrimidine metabolism. Proteins placed by automatic annotation (unreviewed entries).

Sub-pathway: UMP from uracil
Step 1 of 1: uracil phosphoribosyltransferase (EC 2.4.2.9). Genes: upp (GXM_04911, A0A5P8W5Y1)
  UMP + diphosphate = 5-phospho-alpha-D-ribose 1-diphosphate + uracil [RHEA:13017]
